Agmatine biosynthesis in Prevotella intermedia

Class: Amine and polyamine biosynthesis. Proteins placed by automatic annotation (unreviewed entries).

Sub-pathway: agmatine from L-arginine
Step 1 of 1: arginine decarboxylase (EC 4.1.1.19). Genes: speA (D2S45_08400, A0A3R8HNX5)
  L-arginine + H(+) = agmatine + CO2 [RHEA:17641]
